Organism: Eucalyptus grandis
Source: MapMan bin assignment (PLAZA 5.0)

Ribulose-1,5-bisphosphat carboxylase/oxygenase (RuBisCo) activity (32):
LOC104434604, LOC104426435, LOC104432694, LOC104437678, LOC104421515, LOC104433841, LOC104421913, LOC104435953, LOC104438010, LOC104422107, LOC104441335, LOC104453858, LOC104432900, LOC104422322, LOC104445680, LOC104450236, LOC104436690, LOC104433278, LOC104418904, LOC104453927, LOC104415378, LOC104427804, Eucgr.L03031, LOC104421262, Eucgr.B01051,
LOC104425787, Eucgr.B00941, LOC104453926, LOC104433762, LOC104422476, LOC104442447, Eucgr.B01036

Phosphopentose epimerase (2):
- LOC104420003 (ribulose-phosphate 3-epimerase, chloroplastic)
- LOC104425987 (ribulose-phosphate 3-epimerase, chloroplastic)

Phosphoribulokinase (2):
- LOC104442381 (phosphoribulokinase, chloroplastic)
- LOC104444259 (phosphoribulokinase, chloroplastic)

NADPH-dependent malate dehydrogenase (1):
LOC104421754

Phosphoglycerate kinase (1):
LOC104448686

Glyceraldehyde 3-phosphate dehydrogenase (2):
- LOC104419073 (glyceraldehyde-3-phosphate dehydrogenase A, chloroplastic)
- LOC104448945 (glyceraldehyde-3-phosphate dehydrogenase GAPB, chloroplastic)

Triosephosphate isomerase (1):
- LOC104418911 (triosephosphate isomerase, chloroplastic)

Fructose 1,6-bisphosphate aldolase (2):
- LOC104453379 (fructose-bisphosphate aldolase 1, chloroplastic)
- LOC104433167 (fructose-bisphosphate aldolase 3, chloroplastic)

Fructose-1,6-bisphosphatase (2):
LOC104433100 LOC104433102

Transketolase (3):
LOC104442252, LOC104421781, LOC104442251

Sedoheptulose-1,7-bisphosphatase (1):
- LOC104421115 (sedoheptulose-1,7-bisphosphatase, chloroplastic)

Ribose 5-phosphate isomerase (1):
- LOC104432508 (probable ribose-5-phosphate isomerase 3, chloroplastic)

MapMan bin: Photosynthesis > calvin cycle
Identifier: 1.2
Parent bin: Photosynthesis
Child terms with annotated genes: Photosynthesis > calvin cycle > ribulose-1,5-bisphosphat carboxylase/oxygenase (RuBisCo) activity (32); Photosynthesis > calvin cycle > phosphopentose epimerase (2); Photosynthesis > calvin cycle > phosphoribulokinase (2); Photosynthesis > calvin cycle > NADPH-dependent malate dehydrogenase (1); Photosynthesis > calvin cycle > phosphoglycerate kinase (1); Photosynthesis > calvin cycle > glyceraldehyde 3-phosphate dehydrogenase (2); Photosynthesis > calvin cycle > triosephosphate isomerase (1); Photosynthesis > calvin cycle > fructose 1,6-bisphosphate aldolase (2); Photosynthesis > calvin cycle > fructose-1,6-bisphosphatase (2); Photosynthesis > calvin cycle > transketolase (3); Photosynthesis > calvin cycle > sedoheptulose-1,7-bisphosphatase (1); Photosynthesis > calvin cycle > ribose 5-phosphate isomerase (1)
